Proteasomal Pup-dependent pathway in Streptomyces roseochromogenus subsp. oscitans DS 12.976

Class: Protein degradation. Proteins placed by automatic annotation (unreviewed entries).

Other members. Genes: pafA (M878_36345, V6JPD5), prcB (M878_36325, V6JPU5), pup (M878_36315, V6JRK2), prcA (M878_36330, V6JYG5), prcB (M878_03840, V6KX32)
